Gut microbiome atlas model msp_0400: Sphingolipid metabolism
Organism: unclassified Ruminococcaceae (metagenomic species pangenome msp_0400)
4 reactions.
The model file names no subsystems; reactions are grouped by the subsystem or pathway that their identifiers have in BiGG, VMH, KEGG or MetaCyc, so a group may be only a fragment of its pathway.

1. Sphinganine:NADP+ 3-oxidoreductase (rxn02134), EC 1.1.1.102
   NADPH + H+ + 3-Dehydrosphinganine → NADP + Sphinganine  (cytosol)

2. beta-D-Galactosyl-1,4-beta-D-glucosylceramide galactohydrolase (rxn02409), EC 3.2.1.23
   H2O + LacCer → beta D-Galactose + Glucocerebroside  (cytosol)

3. beta-D-Galactosyl-1,4-beta-D-glucosylceramide galactohydrolase (rxn11567), EC 3.2.1.23
   H2O + LacCer → Galactose + Glucocerebroside  (cytosol)

4. Digalactosylceramide galactohydrolase (rxn11587), EC 3.2.1.22
   H2O + Digalactosylceramide → Galactose + Cerebroside  (cytosol)